L-alanine degradation via transaminase pathway in Sesamum indicum

Class: Amino-acid degradation. Proteins placed by automatic annotation (unreviewed entries).

Sub-pathway: pyruvate from L-alanine
Step 1 of 1: glycine transaminase (EC 2.6.1.4); alanine--glyoxylate transaminase (EC 2.6.1.44). Genes: LOC105168292 (A0A8M8UYJ5), LOC105156639 (A0A8M8V7S1)
  glycine + 2-oxoglutarate = glyoxylate + L-glutamate [RHEA:14089]
  glyoxylate + L-alanine = glycine + pyruvate [RHEA:24248]

Not placed at a step:
Other members. Genes: LOC105157882 (A0A6I9SY97), LOC105162863 (A0A6I9T5Q1)
